One subsystem of EMBL GEMs Streptomyces pathocidini NRRL B 24287, a genome-scale metabolic model of Streptomyces pathocidini NRRL B 24287: 6 reactions and 5 genes.
The model file names no subsystems; reactions are grouped by the subsystem or pathway that their identifiers have in BiGG, VMH, KEGG or MetaCyc, so a group may be only a fragment of its pathway.

1. Fatty acid  CoA ligase  hexadecanoate, EC 6.2.1.3
   ATP + Coenzyme A + Hexadecanoate (n-C16:0) → AMP + Palmitoyl-CoA (n-C16:0CoA) + Diphosphate  (cytosol)
   Genes: WP_055470326.1 or WP_055470791.1 or WP_055471764.1 or WP_055472068.1 or WP_055472119.1

2. Fatty acid  CoA ligase  hexadecenoate
   ATP + Coenzyme A + Hexadecenoate (n-C16:1) → AMP + Hexadecenoyl-CoA (n-C16:1CoA) + Diphosphate  (cytosol)
   Genes: WP_055470326.1 or WP_055471764.1 or WP_055472119.1

3. Fatty acid  CoA ligase  octadecanoate, EC 6.2.1.3
   ATP + Coenzyme A + Octadecanoate (n-C18:0) → AMP + Diphosphate + Stearoyl-CoA (n-C18:0CoA)  (cytosol)
   Genes: WP_055471764.1

4. Fatty acid  CoA ligase  octadecenoate
   ATP + Coenzyme A + Octadecenoate (n-C18:1) → AMP + Octadecenoyl-CoA (n-C18:1CoA) + Diphosphate  (cytosol)
   Genes: WP_055470326.1 or WP_055471764.1 or WP_055472119.1

5. Fatty-acid--CoA ligase
   ATP + Coenzyme A + Arachidic acid → AMP + Diphosphate + Arachidyl coenzyme A  (cytosol)
   Genes: WP_055471764.1

6. Fatty-acid--CoA ligase (octanoate), EC 6.2.1.3
   ATP + Coenzyme A + Octanoate (n-C8:0) → AMP + Octanoyl-CoA (n-C8:0CoA) + Diphosphate  (cytosol)
   Genes: WP_055471764.1

Subsystem: Fatty acid activation